CDP-diacylglycerol biosynthesis in Aspergillus piperis CBS 112811

Class: Phospholipid metabolism. Proteins placed by automatic annotation (unreviewed entries).

Sub-pathway: CDP-diacylglycerol from sn-glycerol 3-phosphate
Step 3 of 3: phosphatidate cytidylyltransferase (EC 2.7.7.41). Genes: BO85DRAFT_72647 (A0A8G1VJD3)
  a 1,2-diacyl-sn-glycero-3-phosphate + CTP + H(+) = a CDP-1,2-diacyl-sn-glycerol + diphosphate [RHEA:16229]

Not placed at a step:
Other members. Genes: BO85DRAFT_446725 (A0A8G1R7P7)
